MapMan bin: Multi-process regulation > phosphatidylinositol and inositol phosphate system > biosynthesis > inositol phosphate kinase activities > inositol polyphosphate kinase (ITPK)
Species: Trochodendron aralioides
Database: MapMan bin assignment (PLAZA 5.0)
Identifier: 27.5.1.5.3
Parent bin: Multi-process regulation > phosphatidylinositol and inositol phosphate system > biosynthesis > inositol phosphate kinase activities

Genes assigned to this bin (6):
TAR374G0866, TAR375G0809, TAR381G0307, TAR625G0347, TAR629G0487, TAR629G1711
